Pathway: Virion - Adenovirus - Oryx dammah (scimitar-horned oryx)
KEGG pathway oda03267
Organism: Oryx dammah (scimitar-horned oryx) (Eukaryotes > Animals > Mammals > Artiodactyla)
Genes are placed on KEGG's reference pathway by orthology. The organism may not use every step.
Class: Genetic Information Processing > Information processing in viruses

[Genes]
- 120880392: membrane cofactor protein-like [K04007]
- 120880393: membrane cofactor protein-like isoform X1 [K04007]
- 120880427: membrane cofactor protein-like [K04007]
- 120880428: membrane cofactor protein-like [K04007]
- CD80 (120871276): T-lymphocyte activation antigen CD80 [K05412]
- CD86 (120870982): T-lymphocyte activation antigen CD86 isoform X1 [K05413]
- CXADR (120853495): coxsackievirus and adenovirus receptor [K06788]
